Organism: Populus trichocarpa
Source: MapMan bin assignment (PLAZA 5.0)

Genes assigned to this bin (7):
LOC18107835, LOC18109582, LOC7487217, Potri.001G064609, Potri.001G065000, Potri.018G145080, Potri.018G147625

MapMan bin: Protein translocation > mitochondrion > outer mitochondrion membrane SAM insertion system > component Metaxin
Identifier: 23.2.2.2
Parent bin: Protein translocation > mitochondrion > outer mitochondrion membrane SAM insertion system
